Methane metabolism - Sulfolobus sp. E11-6
KEGG pathway sulo00680
Organism: Sulfolobus sp. E11-6 (Prokaryotes > Archaea > Thermoproteota > Sulfolobus)
Derived from the reference map by orthology, which does not show that the pathway is active here.
Class: Metabolism > Energy metabolism

Methane is metabolized principally by methanotrophs and methanogens in the global carbon cycle. Methanotrophs consume methane as the only source of carbon, while methanogens produce methane as a metabolic byproduct. Methylotrophs, which are microorganisms that can obtain energy for growth by oxidizing one-carbon compounds, such as methanol and methane, are situated between methanotrophs and methanogens. Methanogens can obtain energy for growth by converting a limited number of substrates to methane under anaerobic conditions. Three types of methanogenic pathways are known: CO2 to methane, methanol to methane, and acetate to methane. Methanogens use 2-mercaptoethanesulfonate (CoM; coenzyme M) as the terminal methyl carrier in methanogenesis and have four enzymes for CoM biosynthesis. Coenzyme B-Coenzyme M heterodisulfide reductase (Hdr), requiring for the final reaction steps of methanogenic pathway, is divided into two types: cytoplasmic HdrABC in most methanogens and membrane-bound HdrED in Methanosarcina species. In methanotrophs and methyltrophs methane is oxidized to form formaldehyde, which is at the diverging point for further oxidation to CO2 for energy source and assimilation for biosynthesis. There are three pathways that convert formaldehyde to C2 or C3 compounds: serine pathway, ribulose monophosphate pathway, and xylulose monophosphate pathway. The first two pathways are found in prokaryotes and the third is found in yeast. As a special case of methylotrophs, various amines can be used as carbon sources in trimethylamine metabolism.

[Reactions]
- Glycine => L-Serine. 5,10-Methylenetetrahydrofolate + Glycine + H2O <=> Tetrahydrofolate + L-Serine (R00945, EC 2.1.2.1). Catalysed by glycine hydroxymethyltransferase: GFS33_00770.
- D-Glycerate => 2-Phospho-D-glycerate. D-Glycerate + ATP <=> 2-Phospho-D-glycerate + ADP (R08572, EC 2.7.1.165). Catalysed by glycerate 2-kinase: GFS33_00195.
- Phosphoenolpyruvate => Oxaloacetate. Orthophosphate + Oxaloacetate <=> H2O + Phosphoenolpyruvate + CO2 (R00345, EC 4.1.1.31). Catalysed by phosphoenolpyruvate carboxylase: GFS33_07080.
- Oxaloacetate => (S)-Malate. (S)-Malate + NAD+ <=> Oxaloacetate + NADH + H+ (R00342, EC 1.1.1.37). Catalysed by malate dehydrogenase: GFS33_06345.
- Coenzyme M 7-mercaptoheptanoylthreonine-phosphate heterodisulfide => Coenzyme B + Coenzyme M. Coenzyme B + Coenzyme M + 2 Oxidized ferredoxin <=> Coenzyme M 7-mercaptoheptanoylthreonine-phosphate heterodisulfide + 2 Reduced ferredoxin + 2 H+ (R11931, EC 1.8.7.3). Catalysed by heterodisulfide reductase subunit A2: GFS33_11695; heterodisulfide reductase subunit B2: GFS33_11680, GFS33_11700; heterodisulfide reductase subunit C2: GFS33_11685, GFS33_11705.
- Coenzyme M 7-mercaptoheptanoylthreonine-phosphate heterodisulfide => Coenzyme B + Coenzyme M. Coenzyme B + Coenzyme M + 2 Coenzyme F420 + 2 Reduced ferredoxin + 2 H+ <=> Coenzyme M 7-mercaptoheptanoylthreonine-phosphate heterodisulfide + 2 Reduced coenzyme F420 + 2 Oxidized ferredoxin (R11928, EC 1.8.98.4). Catalysed by heterodisulfide reductase subunit A2: GFS33_11695; heterodisulfide reductase subunit B2: GFS33_11680, GFS33_11700; heterodisulfide reductase subunit C2: GFS33_11685, GFS33_11705.
- Coenzyme M 7-mercaptoheptanoylthreonine-phosphate heterodisulfide => Coenzyme B + Coenzyme M. Coenzyme B + Coenzyme M + 2 Reduced ferredoxin + 2 H+ <=> Coenzyme M 7-mercaptoheptanoylthreonine-phosphate heterodisulfide + 2 Oxidized ferredoxin + 2 Hydrogen (R11943, EC 1.8.98.5). Catalysed by heterodisulfide reductase subunit A2: GFS33_11695; heterodisulfide reductase subunit B2: GFS33_11680, GFS33_11700; heterodisulfide reductase subunit C2: GFS33_11685, GFS33_11705.
- Coenzyme M 7-mercaptoheptanoylthreonine-phosphate heterodisulfide => Coenzyme B + Coenzyme M. Coenzyme B + Coenzyme M + 2 Reduced ferredoxin + 2 CO2 + 2 H+ <=> Coenzyme M 7-mercaptoheptanoylthreonine-phosphate heterodisulfide + 2 Oxidized ferredoxin + 2 Formate (R11944, EC 1.8.98.6). Catalysed by heterodisulfide reductase subunit A2: GFS33_11695; heterodisulfide reductase subunit B2: GFS33_11680, GFS33_11700; heterodisulfide reductase subunit C2: GFS33_11685, GFS33_11705.
- Acetate <=> Acetyl-CoA. ATP + Acetate + CoA <=> AMP + Diphosphate + Acetyl-CoA (R00235, EC 6.2.1.1). Catalysed by acetyl-CoA synthetase: acs (GFS33_05025), GFS33_06900, GFS33_09660, GFS33_09680, GFS33_11095, GFS33_11145, GFS33_11235, GFS33_11280.
- (2R)-3-Sulfolactate => 3-Sulfopyruvate. (2R)-3-Sulfolactate + NAD+ <=> 3-Sulfopyruvate + NADH + H+ (R07136, EC 1.1.1.37). Catalysed by malate dehydrogenase: GFS33_06345.
- Glycerone phosphate <=> D-Fructose 1,6-bisphosphate. D-Fructose 1,6-bisphosphate <=> Glycerone phosphate + D-Glyceraldehyde 3-phosphate (R01068, EC 4.1.2.13). Catalysed by fructose 1,6-bisphosphate aldolase/phosphatase: GFS33_01975; fructose-bisphosphate aldolase, class I: GFS33_03465.
- D-Fructose 1,6-bisphosphate => D-Fructose 6-phosphate. D-Fructose 1,6-bisphosphate + H2O <=> D-Fructose 6-phosphate + Orthophosphate (R00762, EC 3.1.3.11). Catalysed by fructose 1,6-bisphosphate aldolase/phosphatase: GFS33_01975.
- D-Ribulose 5-phosphate + Formaldehyde <=> D-arabino-Hex-3-ulose 6-phosphate (R05338, EC 4.1.2.43). Catalysed by 3-hexulose-6-phosphate synthase: GFS33_02415.
- D-arabino-Hex-3-ulose 6-phosphate <=> D-Fructose 6-phosphate (R05339, EC 5.3.1.27). Catalysed by 6-phospho-3-hexuloisomerase: hxlB (GFS33_02695).
- 3-Phospho-D-glycerate => 3-Phosphonooxypyruvate. 3-Phospho-D-glycerate + NAD+ <=> 3-Phosphonooxypyruvate + NADH + H+ (R01513, EC 1.1.1.95). Catalysed by D-3-phosphoglycerate dehydrogenase / 2-oxoglutarate reductase: GFS33_12780.
- L-Serine => 5,10-Methylenetetrahydromethanopterin. L-Serine + 5,6,7,8-Tetrahydromethanopterin <=> 5,10-Methylenetetrahydromethanopterin + Glycine + H2O (R09099, EC 2.1.2.1). Catalysed by glycine hydroxymethyltransferase: GFS33_00770.
- 2-Phospho-D-glycerate <=> 3-Phospho-D-glycerate (R01518, EC 5.4.2.11, 5.4.2.12). Catalysed by 2,3-bisphosphoglycerate-dependent phosphoglycerate mutase: GFS33_07000; 2,3-bisphosphoglycerate-independent phosphoglycerate mutase: GFS33_01295.
- Formate => CO2. Formate + NAD+ <=> H+ + CO2 + NADH (R00519, EC 1.17.1.9). Catalysed by formate dehydrogenase major subunit: GFS33_05180.
- Acetyl-CoA => Pyruvate. 2 Reduced ferredoxin + Acetyl-CoA + CO2 + 2 H+ <=> 2 Oxidized ferredoxin + Pyruvate + CoA (R01196, EC 1.2.7.1). Catalysed by pyruvate ferredoxin oxidoreductase alpha subunit: GFS33_05455, GFS33_07960; pyruvate ferredoxin oxidoreductase beta subunit: GFS33_05460, GFS33_07810, GFS33_07965; pyruvate ferredoxin oxidoreductase delta subunit: GFS33_05450, GFS33_07800, GFS33_07955; pyruvate ferredoxin oxidoreductase gamma subunit: GFS33_05445, GFS33_07795.
- Pyruvate => Phosphoenolpyruvate. ATP + Pyruvate + H2O <=> AMP + Phosphoenolpyruvate + Orthophosphate (R00199, EC 2.7.9.2). Catalysed by pyruvate, water dikinase: ppsA (GFS33_12880).

[Compounds on the reference map, across all species]
CO2; Pyruvate; Acetyl-CoA; Acetate; Oxaloacetate; Glycine; Glyoxylate; Formate; L-Serine; Formaldehyde; Phosphoenolpyruvate; L-Tyrosine; D-Fructose 6-phosphate; Tetrahydrofolate; Glycerone phosphate; D-Glyceraldehyde 3-phosphate; Methanol; 5,10-Methylenetetrahydrofolate; (S)-Malate; Hydroxypyruvate; Glycerone; 3-Phospho-D-glycerate; D-Ribulose 5-phosphate; Methylamine; Acetyl phosphate; D-Xylulose 5-phosphate; CO; D-Glycerate; 2-Oxoadipate; D-Fructose 1,6-bisphosphate; Tyramine; Dimethylamine; Trimethylamine; Sulfoacetaldehyde; 2-Phospho-D-glycerate; Methanofuran; Coenzyme F420; Formylmethanofuran; O-Phospho-L-serine; S-Formylglutathione; N-Methyl-L-glutamate; Reduced coenzyme F420; Trimethylamine N-oxide; 5,6,7,8-Tetrahydromethanopterin; 5-Formyl-5,6,7,8-tetrahydromethanopterin; Methane; 3-Phosphonooxypyruvate; Coenzyme M; 2-(Methylthio)ethanesulfonate; 5,10-Methenyltetrahydromethanopterin; L-Malyl-CoA; 5,10-Methylenetetrahydromethanopterin; 5-Methyl-5,6,7,8-tetrahydromethanopterin; Coenzyme B; 5-Amino-6-(1-D-ribitylamino)uracil; Coenzyme M 7-mercaptoheptanoylthreonine-phosphate heterodisulfide; 3-Sulfopyruvate; D-arabino-Hex-3-ulose 6-phosphate; (2R)-O-Phospho-3-sulfolactate; (2R)-3-Sulfolactate; S-(Hydroxymethyl)glutathione; (R)-(Homo)2-citrate; 2-Oxopimelate; 2-Oxosuberate; 7-Oxoheptanoic acid; 7-Mercaptoheptanoic acid; 7-Mercaptoheptanoylthreonine; (-)-threo-Iso(homo)2-citrate; (R)-(Homo)3-citrate; (-)-threo-Iso(homo)3-citrate; 5-Methyl-H4SPT; Tetrahydrosarcinapterin; Coenzyme F420-3; Coenzyme F420-1; Coenzyme F420-0; 7,8-Didemethyl-8-hydroxy-5-deazariboflavin; (2S)-Lactyl-2-diphospho-5'-guanosine; (2S)-2-Phospholactate; cis-(Homo)2-aconitate; cis-(Homo)3-aconitate; gamma-Glutamyltyramine; (5-Formylfuran-3-yl)methyl phosphate; [5-(Aminomethyl)furan-3-yl]methyl phosphate; [5-(Aminomethyl)furan-3-yl]methyl diphosphate; (4-{4-[2-(gamma-L-Glutamylamino)ethyl]phenoxymethyl}furan-2-yl)methanamine; 5-Amino-5-(4-hydroxybenzyl)-6-(D-ribitylimino)-5,6-dihydrouracil; Dehydro coenzyme F420-0; Enolpyruvoyl-2-diphospho-5'-guanosine

[Related pathways]
- Glycolysis / Gluconeogenesis; Pentose phosphate pathway; Glycine, serine and threonine metabolism; Lysine biosynthesis; Glyoxylate and dicarboxylate metabolism; Other carbon fixation pathways; Riboflavin metabolism; Folate biosynthesis; Nitrogen metabolism; Sulfur metabolism
